A KEGG organism pathway
Organism: Virgibacillus necropolis (Prokaryotes > Bacteria > Bacilli > Virgibacillus)
Derived from the reference map by orthology, which does not show that the pathway is active here.

Interactions and regulation (reference wiring, genes placed by orthology)
- Key: -> activation, -| inhibition, => induced expression, =| repressed expression, --- binding, -+- dissociation, ..> indirect effect, -/- lost interaction, ... state change.
- CFK40_06055 [iscS] group (CFK40_06055 [iscS], CFK40_08110 [iscS], CFK40_08985 [iscS], CFK40_11795 [iscS]) -> CFK40_04775 [TST]/CFK40_20460 [TST]
- CFK40_06055 [iscS] group -> CFK40_02265 [tusA]
- moaD --- CFK40_09500 [moeB]
- moaD -> CFK40_16680 [MOCS2B]
- CFK40_06055 [iscS] group -> CFK40_09500 [moeB]
- CFK40_06055 [iscS] group -> CFK40_08115 [thiI]

Genes
- CFK40_08990: tRNA 2-thiouridine(34) synthase MnmA [K00566; EC 2.8.1.13]
- CFK40_04775: sulfurtransferase [K01011; EC 2.8.1.1, 2.8.1.2]
- CFK40_20460: sulfurtransferase [K01011; EC 2.8.1.1, 2.8.1.2]
- CFK40_08115: tRNA 4-thiouridine(8) synthase ThiI [K03151; EC 2.8.1.4]
- CFK40_16680: molybdenum cofactor biosynthesis protein MoaE [K03635; EC 2.8.1.12]
- moaD (CFK40_16675): sulfur-carrier protein [K03636]
- moaC (CFK40_19645): cyclic pyranopterin monophosphate synthase MoaC [K03637; EC 4.6.1.17]
- CFK40_08160: molybdenum cofactor biosynthesis protein [K03638; EC 2.7.7.75]
- moaA (CFK40_05370): GTP 3',8-cyclase MoaA [K03639; EC 4.1.99.22]
- CFK40_02265: hypothetical protein [K04085; EC 2.8.1.-]
- CFK40_06055: cysteine desulfurase [K04487; EC 2.8.1.7]
- CFK40_08110: cysteine desulfurase NifS [K04487; EC 2.8.1.7]
- CFK40_08985: cysteine desulfurase NifS [K04487; EC 2.8.1.7]
- CFK40_11795: hypothetical protein [K04487; EC 2.8.1.7]
- CFK40_09500: thiamine biosynthesis protein ThiF [K21029; EC 2.7.7.80]

The pathway described above: Sulfur relay system - Virgibacillus necropolis
KEGG pathway vne04122
Class: Genetic Information Processing > Folding, sorting and degradation
